# Glycolysis / Gluconeogenesis - Catenibacterium mitsuokai
KEGG pathway cmit00010
Organism: Catenibacterium mitsuokai (Prokaryotes > Bacteria > other Bacillota > Catenibacterium)
Genes are placed on KEGG's reference pathway by orthology. The organism may not use every step.
Class: Metabolism > Carbohydrate metabolism

Glycolysis is the process of converting glucose into pyruvate and generating small amounts of ATP (energy) and NADH (reducing power). It is a central pathway that produces important precursor metabolites: six-carbon compounds of glucose-6P and fructose-6P and three-carbon compounds of glycerone-P, glyceraldehyde-3P, glycerate-3P, phosphoenolpyruvate, and pyruvate. Acetyl-CoA, another important precursor metabolite, is produced by oxidative decarboxylation of pyruvate. When the enzyme genes of this pathway are examined in completely sequenced genomes, the reaction steps of three-carbon compounds from glycerone-P to pyruvate form a conserved core module, which is found in almost all organisms and which sometimes contains operon structures in bacterial genomes. Gluconeogenesis is a synthesis pathway of glucose from noncarbohydrate precursors. It is essentially a reversal of glycolysis with minor variations of alternative paths.

Glycolysis, core module involving three-carbon compounds (module M00002, complete in this genome)
Step 1: Glycerone phosphate <=> D-Glyceraldehyde 3-phosphate. D-Glyceraldehyde 3-phosphate <=> Glycerone phosphate (R01015, EC 5.3.1.1). Catalysed by triosephosphate isomerase (TIM): tpiA (NQ499_02865).
Step 2: D-Glyceraldehyde 3-phosphate <=> 3-Phospho-D-glyceroyl phosphate. D-Glyceraldehyde 3-phosphate + Orthophosphate + NAD+ <=> 3-Phospho-D-glyceroyl phosphate + NADH + H+ (R01061, EC 1.2.1.12). Catalysed by glyceraldehyde 3-phosphate dehydrogenase (phosphorylating): gap (NQ499_01835).
Step 3: 3-Phospho-D-glyceroyl phosphate <=> 3-Phospho-D-glycerate. ATP + 3-Phospho-D-glycerate <=> ADP + 3-Phospho-D-glyceroyl phosphate (R01512, EC 2.7.2.3). Catalysed by phosphoglycerate kinase: NQ499_02860.
Step 4: 3-Phospho-D-glycerate <=> 2-Phospho-D-glycerate. 2-Phospho-D-glycerate <=> 3-Phospho-D-glycerate (R01518, EC 5.4.2.12). Catalysed by 2,3-bisphosphoglycerate-independent phosphoglycerate mutase: gpmI (NQ499_02610).
Step 5: 2-Phospho-D-glycerate <=> Phosphoenolpyruvate. 2-Phospho-D-glycerate <=> Phosphoenolpyruvate + H2O (R00658, EC 4.2.1.11). Catalysed by enolase 1/2/3: eno (NQ499_10900).
Step 6: Phosphoenolpyruvate => Pyruvate. ATP + Pyruvate <=> ADP + Phosphoenolpyruvate (R00200, EC 2.7.1.40). Catalysed by pyruvate kinase: pyk (NQ499_09920).

Glycolysis (Embden-Meyerhof pathway), glucose => pyruvate (module M00001, partly present)
Step 1: alpha-D-Glucose => alpha-D-Glucose 6-phosphate. Reaction R01786 or R02189 or R09085. No gene is listed for this step.
Step 2: alpha-D-Glucose 6-phosphate <=> D-Fructose 6-phosphate (R13199, EC 5.3.1.9). Catalysed by glucose-6-phosphate isomerase: NQ499_03805.
Step 3: D-Fructose 6-phosphate => D-Fructose 1,6-bisphosphate. ATP + D-Fructose 6-phosphate <=> ADP + D-Fructose 1,6-bisphosphate (R00756, EC 2.7.1.11). Catalysed by 6-phosphofructokinase 1: pfkA (NQ499_09925); ATP-dependent phosphofructokinase / diphosphate-dependent phosphofructokinase: NQ499_03690, NQ499_04630, NQ499_07630.
Step 4: D-Fructose 1,6-bisphosphate <=> Glycerone phosphate + D-Glyceraldehyde 3-phosphate (R01068, EC 4.1.2.13). Catalysed by fructose-bisphosphate aldolase, class II: fba (NQ499_01590).
Step 5: Glycerone phosphate <=> D-Glyceraldehyde 3-phosphate. Reaction R01015 (tpiA), as in step 1 of module M00002.
Step 6: D-Glyceraldehyde 3-phosphate <=> 3-Phospho-D-glyceroyl phosphate. Reaction R01061 (gap), as in step 2 of module M00002.
Step 7: 3-Phospho-D-glyceroyl phosphate <=> 3-Phospho-D-glycerate. Reaction R01512 (NQ499_02860), as in step 3 of module M00002.
Step 8: 3-Phospho-D-glycerate <=> 2-Phospho-D-glycerate. Reaction R01518 (gpmI), as in step 4 of module M00002.
Step 9: 2-Phospho-D-glycerate <=> Phosphoenolpyruvate. Reaction R00658 (eno), as in step 5 of module M00002.
Step 10: Phosphoenolpyruvate => Pyruvate. Reaction R00200 (pyk), as in step 6 of module M00002.

Further reactions
  Oxaloacetate => Phosphoenolpyruvate. ATP + Oxaloacetate <=> ADP + Phosphoenolpyruvate + CO2 (R00341, EC 4.1.1.49). Catalysed by phosphoenolpyruvate carboxykinase (ATP): pckA (NQ499_05460).
  Pyruvate <=> Acetyl-CoA. 2 Reduced ferredoxin + Acetyl-CoA + CO2 + 2 H+ <=> 2 Oxidized ferredoxin + Pyruvate + CoA (R01196, EC 1.2.7.1). Catalysed by pyruvate-ferredoxin/flavodoxin oxidoreductase: nifJ (NQ499_03705).
  alpha-D-Glucose <=> beta-D-Glucose (R01602, EC 5.1.3.3). Catalysed by aldose 1-epimerase: NQ499_03595, NQ499_13070.
  alpha-D-Glucose 6-phosphate <=> beta-D-Glucose 6-phosphate (R02739, EC 5.3.1.9). Catalysed by glucose-6-phosphate isomerase: NQ499_03805.
  alpha-D-Glucose 6-phosphate <=> beta-D-Fructose 6-phosphate (R02740, EC 5.3.1.9). Catalysed by glucose-6-phosphate isomerase: NQ499_03805.
  D-Fructose 6-phosphate <=> D-Fructose 1,6-bisphosphate. Diphosphate + D-Fructose 6-phosphate <=> Orthophosphate + D-Fructose 1,6-bisphosphate (R00764, EC 2.7.1.90). Catalysed by ATP-dependent phosphofructokinase / diphosphate-dependent phosphofructokinase: NQ499_03690, NQ499_04630, NQ499_07630.
  Pyruvate <=> Phosphoenolpyruvate. ATP + Pyruvate + Orthophosphate <=> AMP + Phosphoenolpyruvate + Diphosphate (R00206, EC 2.7.9.1). Catalysed by pyruvate, orthophosphate dikinase: ppdK (NQ499_05085).
  Acetaldehyde <=> Acetate. Acetaldehyde + NAD+ + H2O <=> Acetate + NADH + H+ (R00710, EC 1.2.1.3). Catalysed by aldehyde dehydrogenase (NAD+): NQ499_13220.
  (S)-Lactate <=> Pyruvate. (S)-Lactate + NAD+ <=> Pyruvate + NADH + H+ (R00703, EC 1.1.1.27). Catalysed by L-lactate dehydrogenase: NQ499_01935, NQ499_09120.
  Ethanol <=> Acetaldehyde. Ethanol + NAD+ <=> Acetaldehyde + NADH + H+ (R00754, EC 1.1.1.1). Catalysed by acetaldehyde dehydrogenase / alcohol dehydrogenase: adhE (NQ499_02950).
  D-Glucose 1-phosphate <=> alpha-D-Glucose 6-phosphate (R00959, EC 5.4.2.2). Catalysed by phosphoglucomutase: NQ499_12615.
  D-Glucose => alpha-D-Glucose 6-phosphate. Protein N(pi)-phospho-L-histidine + D-Glucose <=> Protein histidine + alpha-D-Glucose 6-phosphate (R02738, EC 2.7.1.199). Catalysed by sugar PTS system EIIA component: NQ499_00290; maltose/glucose PTS system EIICB component: NQ499_10125.
  Salicin => Salicin 6-phosphate. Protein N(pi)-phospho-L-histidine + Salicin <=> Protein histidine + Salicin 6-phosphate (R04394, EC 2.7.1.-). Catalysed by sugar PTS system EIIA component: NQ499_00290.
  Salicin 6-phosphate => beta-D-Glucose 6-phosphate. Salicin 6-phosphate + H2O <=> Salicyl alcohol + beta-D-Glucose 6-phosphate (R05134, EC 3.2.1.86). Catalysed by 6-phospho-beta-glucosidase: NQ499_03505; 6-phospho-beta-glucosidase: NQ499_00315, NQ499_00780, NQ499_00845, NQ499_00995, NQ499_01745, NQ499_01795, NQ499_04420, NQ499_04430, NQ499_05355, NQ499_07935, NQ499_08720, NQ499_10315, NQ499_10870, NQ499_11445, NQ499_12530.
  Arbutin => Arbutin 6-phosphate. Protein N(pi)-phospho-L-histidine + Arbutin <=> Protein histidine + Arbutin 6-phosphate (R05132, EC 2.7.1.-). Catalysed by sugar PTS system EIIA component: NQ499_00290.
  Arbutin 6-phosphate => beta-D-Glucose 6-phosphate. Arbutin 6-phosphate + H2O <=> Hydroquinone + beta-D-Glucose 6-phosphate (R05133, EC 3.2.1.86). Catalysed by 6-phospho-beta-glucosidase: NQ499_03505; 6-phospho-beta-glucosidase: NQ499_00315, NQ499_00780, NQ499_00845, NQ499_00995, NQ499_01745, NQ499_01795, NQ499_04420, NQ499_04430, NQ499_05355, NQ499_07935, NQ499_08720, NQ499_10315, NQ499_10870, NQ499_11445, NQ499_12530.

Modules complete in this genome
  Glycolysis, core module involving three-carbon compounds (M00002)
  Pyruvate oxidation, pyruvate => acetyl-CoA (M00307)
